Glutathione biosynthesis in Winogradskyella epiphytica

Class: Sulfur metabolism. Proteins placed by automatic annotation (unreviewed entries).

Sub-pathway: glutathione from L-cysteine and L-glutamate
Step 2 of 2: glutathione synthase (EC 6.3.2.3). Genes: gshB (DFQ11_102162, A0A2V4XZJ8)
  gamma-L-glutamyl-L-cysteine + glycine + ATP = glutathione + ADP + phosphate + H(+) [RHEA:13557]
